A KEGG organism pathway
Organism: Xanthomonas phaseoli (Prokaryotes > Bacteria > other Gammaproteobacteria > Xanthomonas)
The steps and any description are KEGG's general ones. This genome's genes are matched to them by orthology.

## Interactions and regulation (reference wiring, genes placed by orthology)
  XppCFBP6546P_17425 activates XppCFBP6546P_17420 and XppCFBP6546P_07635 by phosphorylation.
  XppCFBP6546P_20175 is linked to XppCFBP6546P_20165 via cis-11-Methyl-2-dodecenoic acid.
  XppCFBP6546P_20165 activates XppCFBP6546P_20155 by phosphorylation.
  XppCFBP6546P_20155 acts indirectly on XppCFBP6546P_07810, XppCFBP6546P_07805 and XppCFBP6546P_19295.
  XppCFBP6546P_20170 is linked to XppCFBP6546P_20165 via cis-11-Methyl-2-dodecenoic acid.
  crp induces expression of XppCFBP6546P_21625.

## Genes
  hfq (XppCFBP6546_18960): RNA chaperone Hfq [K03666]
  XppCFBP6546P_09375 (XppCFBP6546_09375): anthranilate synthase component I [K01657; EC 4.1.3.27]
  XppCFBP6546P_09365 (XppCFBP6546_09365): aminodeoxychorismate/anthranilate synthase component II [K01658; EC 4.1.3.27]
  XppCFBP6546P_06490 (XppCFBP6546_06490): 3-deoxy-7-phosphoheptulonate synthase class II [K01626; EC 2.5.1.54]
  XppCFBP6546P_09035 (XppCFBP6546_09035): 3-deoxy-7-phosphoheptulonate synthase [K01626; EC 2.5.1.54]
  XppCFBP6546P_17425 (XppCFBP6546_17425): two-component sensor histidine kinase [K07645; EC 2.7.13.3]
  XppCFBP6546P_17420 (XppCFBP6546_17420): response regulator transcription factor [K07666]
  XppCFBP6546P_07635 (XppCFBP6546_07635): response regulator transcription factor [K07667]
  tadA (XppCFBP6546_22805): Flp pilus assembly complex ATPase component TadA [K20527; EC 7.4.2.8]
  XppCFBP6546P_22810 (XppCFBP6546_22810): TrbC/VirB2 family protein [K20528]
  XppCFBP6546P_22815 (XppCFBP6546_22815): VirB3 family type IV secretion system protein [K20529]
  XppCFBP6546P_22820 (XppCFBP6546_22820): DUF853 family protein [K20530; EC 7.4.2.8]
  XppCFBP6546P_22825 (XppCFBP6546_22825): conjugal transfer protein [K20266]
  trbL (XppCFBP6546_22830): P-type conjugative transfer protein TrbL [K07344]
  XppCFBP6546P_20975 (XppCFBP6546_20975): conjugal transfer protein TrbF [K20531]
  XppCFBP6546P_22835 (XppCFBP6546_22835): conjugal transfer protein TrbF [K20531]
  trbG (XppCFBP6546_20970): P-type conjugative transfer protein TrbG [K20532]
  trbG (XppCFBP6546_22840): P-type conjugative transfer protein TrbG [K20532]
  XppCFBP6546P_20965 (XppCFBP6546_20965): TrbI/VirB10 family protein [K20533]
  XppCFBP6546P_22845 (XppCFBP6546_22845): TrbI/VirB10 family protein [K20533]
  XppCFBP6546P_01165 (XppCFBP6546_01165): pectate lyase [K01728; EC 4.2.2.2]
  XppCFBP6546P_16520 (XppCFBP6546_16520): pectate lyase [K01728; EC 4.2.2.2]
  XppCFBP6546P_20840 (XppCFBP6546_20840): hypothetical protein [K01728; EC 4.2.2.2]
  XppCFBP6546P_20170 (XppCFBP6546_20170): crotonase/enoyl-CoA hydratase family protein [K13816]
  XppCFBP6546P_20175 (XppCFBP6546_20175): long-chain fatty acid--CoA ligase [K01897; EC 6.2.1.3]
  XppCFBP6546P_20165 (XppCFBP6546_20165): response regulator [K10715; EC 2.7.13.3]
  XppCFBP6546P_20155 (XppCFBP6546_20155): two-component system response regulator [K13815]
  crp (XppCFBP6546_09340): cAMP-activated global transcriptional regulator CRP [K10914]
  XppCFBP6546P_21625 (XppCFBP6546_21625): transcriptional repressor [K09823]
  XppCFBP6546P_07810 (XppCFBP6546_07810): glycosyltransferase [K20327]
  XppCFBP6546P_07805 (XppCFBP6546_07805): hypothetical protein [K20328]
  XppCFBP6546P_19295 (XppCFBP6546_19295): cellulase family glycosylhydrolase [K01218; EC 3.2.1.78]
  ribA (XppCFBP6546_15425): GTP cyclohydrolase II RibA [K01497; EC 3.5.4.25]
  ribD (XppCFBP6546_07705): bifunctional diaminohydroxyphosphoribosylaminopyrimidine deaminase/5-amino-6-(5-phosphoribosylamino)uracil reductase RibD [K11752; EC 3.5.4.26, 1.1.1.193]
  XppCFBP6546P_04130 (XppCFBP6546_04130): AdeC/AdeK/OprM family multidrug efflux complex outer membrane factor [K18139]
  XppCFBP6546P_21645 (XppCFBP6546_21645): efflux transporter outer membrane subunit [K18139]
  yidC (XppCFBP6546_11850): membrane protein insertase YidC [K03217]
  XppCFBP6546P_06860 (XppCFBP6546_06860): S8 family serine peptidase [K14645; EC 3.4.21.-]
  XppCFBP6546P_06865 (XppCFBP6546_06865): S8 family peptidase [K14645; EC 3.4.21.-]
  XppCFBP6546P_06870 (XppCFBP6546_06870): S8 family serine peptidase [K14645; EC 3.4.21.-]
  XppCFBP6546P_07910 (XppCFBP6546_07910): S8 family serine peptidase [K14645; EC 3.4.21.-]
  XppCFBP6546P_07920 (XppCFBP6546_07920): S8 family serine peptidase [K14645; EC 3.4.21.-]
  secE (XppCFBP6546_06720): preprotein translocase subunit SecE [K03073]
  secG (XppCFBP6546_22375): preprotein translocase subunit SecG [K03075]
  secY (XppCFBP6546_06540): preprotein translocase subunit SecY [K03076]
  yajC (XppCFBP6546_00530): preprotein translocase subunit YajC [K03210]
  secA (XppCFBP6546_07495): preprotein translocase subunit SecA [K03070; EC 7.4.2.8]
  ftsY (XppCFBP6546_19650): signal recognition particle-docking protein FtsY [K03110]
  secB (XppCFBP6546_10820): protein-export chaperone SecB [K03071]
  ffh (XppCFBP6546_05040): signal recognition particle protein [K03106; EC 3.6.5.4]
  XppCFBP6546P_03415 (XppCFBP6546_03415): phospholipase C, phosphocholine-specific [K01114; EC 3.1.4.3]
  XppCFBP6546P_06345 (XppCFBP6546_06345): phospholipase C, phosphocholine-specific [K01114; EC 3.1.4.3]

This pathway is Quorum sensing - Xanthomonas phaseoli.
KEGG pathway xph02024
Class: Cellular Processes > Cellular community - prokaryotes

Quorum sensing (QS) is a regulatory system that allows bacteria to share information about cell density and adjust gene expression accordingly. All QS bacteria produce and release chemical signal molecules called autoinducers (AIs) that increase in concentration as a function of cell density. The most commonly studied AIs belong to one of the following three categories: acylated homoserine lactones, also referred to as AI-1, used by Gram-negative bacteria; peptide signals, used by Gram-positive bacteria; and AI-2, used by both Gram-negative and Gram-positive bacteria. QS can be divided into at least 4 steps: production of AIs by the bacterial cell; release of AIs, either actively or passively, into the surrounding environment; recognition of AIs by specific receptors; and leading to changes in gene regulation once they exceed a threshold concentration. The processes controlled by QS include virulence, competence, conjugation, antibiotic production, motility, sporulation, and biofilm formation.
